# Cell cycle organisation > mitosis and meiosis > chromatin condensation > condensin I complex

Organism: Oryza alta
Source: MapMan bin assignment (PLAZA 5.0)

Cell cycle organisation > mitosis and meiosis > chromatin condensation > condensin I complex > component CAP-D2A (2):
- GWHGAZTO045427
- GWHGAZTO092907

Cell cycle organisation > mitosis and meiosis > chromatin condensation > condensin I complex > component CAP-G (3):
GWHGAZTO037876, GWHGAZTO086690, GWHGAZTO086689

Cell cycle organisation > mitosis and meiosis > chromatin condensation > condensin I complex > component CAP-H (2):
- GWHGAZTO003220
- GWHGAZTO055595

Identifier: 13.3.1.2
Parent bin: Cell cycle organisation > mitosis and meiosis > chromatin condensation
Child terms with annotated genes: Cell cycle organisation > mitosis and meiosis > chromatin condensation > condensin I complex > component CAP-D2A (2); Cell cycle organisation > mitosis and meiosis > chromatin condensation > condensin I complex > component CAP-G (3); Cell cycle organisation > mitosis and meiosis > chromatin condensation > condensin I complex > component CAP-H (2)
